One subsystem of EMBL GEMs Flavobacterium cauense R2A 7, a genome-scale metabolic model of Flavobacterium cauense R2A 7: 17 reactions and 8 genes.
The model file names no subsystems; reactions are grouped by the subsystem or pathway that their identifiers have in BiGG, VMH, KEGG or MetaCyc, so a group may be only a fragment of its pathway.

reaction | equation | compartment | EC | gene rule | PMID
3OXOADPt LPAREN ex RPAREN | 3-Oxoadipate [extracellular space] ⇌ 3-Oxoadipate [periplasm] | several | - | - | -
Arsenate transporter (extracellular to periplasm) | Arsenate [extracellular space] ⇌ Arsenate [periplasm] | several | - | WP_023570219.1 or WP_023570785.1 | -
Deoxyadenosine transport via diffusion (extracellular to periplasm) | Deoxyadenosine [extracellular space] ⇌ Deoxyadenosine [periplasm] | several | - | - | -
Deoxycytidine transport via diffusion (extracellular to periplasm) | Deoxycytidine [extracellular space] ⇌ Deoxycytidine [periplasm] | several | - | - | -
Deoxyuridine transport via diffusion (extracellular to periplasm) | Deoxyuridine [extracellular space] ⇌ Deoxyuridine [periplasm] | several | - | - | -
Fe-enterobactin transport via ton system (extracellular) | Fe-enterobactin [extracellular space] + H+ [periplasm] → H+ [cytosol] + Fe-enterobactin [periplasm] | several | - | - | -
Guanine transport via diffusion (extracellular to periplasm) | Guanine [extracellular space] ⇌ Guanine [periplasm] | several | - | WP_023570219.1 or WP_023570785.1 | -
Hexadecanoate transport via facilitated irreversible diffusion (extracellular to periplasm) | Hexadecanoate (n-C16:0) [extracellular space] → Hexadecanoate (n-C16:0) [periplasm] | several | - | WP_023570639.1 | -
KDO(2)-lipid IV A transport via vector (periplasm to extracellular) | KDO(2)-lipid IV(A) [periplasm] → KDO(2)-lipid IV(A) [extracellular space] | several | - | - | -
Oxalate:Formate antiporter (extracellular to periplasm) | Oxalate [extracellular space] ⇌ Oxalate [periplasm] | several | - | WP_023570219.1 or WP_023570785.1 | -
Salmochelin S4 Fe III transport via ton system extracellular | H+ [periplasm] + Salmochelin-S4-Fe-III [extracellular space] → H+ [cytosol] + Salmochelin-S4-Fe-III [periplasm] | several | - | - | -
Toluene  outer membrane porin transport | Toluene [extracellular space] ⇌ Toluene [periplasm] | several | - | WP_023570219.1 or WP_023570785.1 | -
Tetradecenoate transport via facilitated irreversible diffusion (extracellular to periplasm) | Tetradecenoate (n-C14:1) [extracellular space] → Tetradecenoate (n-C14:1) [periplasm] | several | - | WP_023570639.1 | -
Novobiocin transport via diffusion (extracellular to periplasm) | Novobiocin [extracellular space] ⇌ Novobiocin [periplasm] | several | - | none (spontaneous) | -
Novobiocin transport via TolC system | H+ [periplasm] + Novobiocin [periplasm] → H+ [cytosol] + Novobiocin [extracellular space] | several | - | (WP_023569430.1 and WP_023570201.1 and WP_023571568.1) or (WP_023569430.1 and WP_023570723.1 and WP_023571568.1) or (WP_023569430.1 and WP_023571568.1 and WP_023572026.1) | -
Rifampin transport via diffusion (extracellular to periplasm) | Rifampin [extracellular space] ⇌ Rifampin [periplasm] | several | - | none (spontaneous) | -
Rifampin transport via TolC system | H+ [periplasm] + Rifampin [periplasm] → H+ [cytosol] + Rifampin [extracellular space] | several | - | (WP_023569430.1 and WP_023570201.1 and WP_023571568.1) or (WP_023569430.1 and WP_023570723.1 and WP_023571568.1) or (WP_023569430.1 and WP_023571568.1 and WP_023572026.1) | -

Subsystem: Transport, Outer Membrane